Organism: Hapsidospora chrysogenum ATCC 11550. Proteins placed by automatic annotation (unreviewed entries).

Sub-pathway: acetoacetate from (S)-3-hydroxy-3-methylglutaryl-CoA
Step 1 of 1: hydroxymethylglutaryl-CoA lyase (EC 4.1.3.4). Genes: ACRE_024470 (A0A086TBN9)
  (3S)-3-hydroxy-3-methylglutaryl-CoA = acetoacetate + acetyl-CoA [RHEA:24404]

Pathway: (S)-3-hydroxy-3-methylglutaryl-CoA degradation (metabolic intermediate metabolism) in Hapsidospora chrysogenum ATCC 11550.
